L-lysine degradation via saccharopine pathway in Vibrio ishigakensis

Class: Amino-acid degradation. Proteins placed by automatic annotation (unreviewed entries).

Sub-pathway: glutaryl-CoA from L-lysine
Step 6 of 6: dihydrolipoyllysine-residue succinyltransferase (EC 2.3.1.61). Genes: JCM19231_2935 (A0A0B8P4X4)
  N(6)-[(R)-dihydrolipoyl]-L-lysyl-[protein] + succinyl-CoA = N(6)-[(R)-S(8)-succinyldihydrolipoyl]-L-lysyl-[protein] + CoA [RHEA:15213]
